Carbon fixation in photosynthetic organisms - Hypericibacter adhaerens
KEGG pathway hadh00710
Organism: Hypericibacter adhaerens (Prokaryotes > Bacteria > Alphaproteobacteria > Hypericibacter)
Derived from the reference map by orthology, which does not show that the pathway is active here.
Class: Metabolism > Energy metabolism

[CAM (Crassulacean acid metabolism), dark (module M00168, complete in this genome)]
1) Phosphoenolpyruvate + CO2 => Oxaloacetate. Orthophosphate + Oxaloacetate <=> H2O + Phosphoenolpyruvate + CO2 (R00345, EC 4.1.1.31). Catalysed by phosphoenolpyruvate carboxylase: FRZ61_24870.
2) Oxaloacetate => (S)-Malate. (S)-Malate + NAD+ <=> Oxaloacetate + NADH + H+ (R00342, EC 1.1.1.37). Catalysed by malate dehydrogenase: mdh (FRZ61_43700), mdh (FRZ61_47080).

[CAM (Crassulacean acid metabolism), light (module M00169, complete in this genome)]
1) (S)-Malate <=> Pyruvate + CO2. (S)-Malate + NADP+ <=> Pyruvate + CO2 + NADPH + H+ (R00216, EC 1.1.1.40). Catalysed by malate dehydrogenase (oxaloacetate-decarboxylating)(NADP+): maeB (FRZ61_18510), FRZ61_49410.
2) Pyruvate => Phosphoenolpyruvate. ATP + Pyruvate + Orthophosphate <=> AMP + Phosphoenolpyruvate + Diphosphate (R00206, EC 2.7.9.1). Catalysed by pyruvate, orthophosphate dikinase: FRZ61_12350, FRZ61_13140.

[Reductive pentose phosphate cycle (Calvin cycle) (module M00165, partly present)]
1) CO2 + D-Ribulose 1,5-bisphosphate => 3-Phospho-D-glycerate. Reaction R00024. No gene is listed for this step.
2) 3-Phospho-D-glycerate => 3-Phospho-D-glyceroyl phosphate. ATP + 3-Phospho-D-glycerate <=> ADP + 3-Phospho-D-glyceroyl phosphate (R01512, EC 2.7.2.3). Catalysed by phosphoglycerate kinase: pgk (FRZ61_47700).
3) 3-Phospho-D-glyceroyl phosphate => D-Glyceraldehyde 3-phosphate. D-Glyceraldehyde 3-phosphate + Orthophosphate + NAD+ <=> 3-Phospho-D-glyceroyl phosphate + NADH + H+ (R01061, EC 1.2.1.12). Catalysed by glyceraldehyde 3-phosphate dehydrogenase (phosphorylating): gapB (FRZ61_39520).
4) D-Glyceraldehyde 3-phosphate <=> Glycerone phosphate (R01015, EC 5.3.1.1). Catalysed by triosephosphate isomerase (TIM): tpiA (FRZ61_22330).
5) D-Glyceraldehyde 3-phosphate + Glycerone phosphate => D-Fructose 1,6-bisphosphate. D-Fructose 1,6-bisphosphate <=> Glycerone phosphate + D-Glyceraldehyde 3-phosphate (R01068, EC 4.1.2.13). Catalysed by fructose-bisphosphate aldolase, class I: FRZ61_39580.
6) D-Fructose 1,6-bisphosphate => D-Fructose 6-phosphate. D-Fructose 1,6-bisphosphate + H2O <=> D-Fructose 6-phosphate + Orthophosphate (R00762, EC 3.1.3.11). Catalysed by fructose-1,6-bisphosphatase II / sedoheptulose-1,7-bisphosphatase: gplX (FRZ61_25550).
7) D-Fructose 6-phosphate + D-Glyceraldehyde 3-phosphate <=> D-Erythrose 4-phosphate + D-Xylulose 5-phosphate (R01067, EC 2.2.1.1). Catalysed by transketolase: FRZ61_03750, FRZ61_03760, FRZ61_39510.
8) D-Erythrose 4-phosphate + Glycerone phosphate => Sedoheptulose 1,7-bisphosphate. Sedoheptulose 1,7-bisphosphate <=> Glycerone phosphate + D-Erythrose 4-phosphate (R01829, EC 4.1.2.13). Catalysed by fructose-bisphosphate aldolase, class I: FRZ61_39580.
9) From the product of step 7: D-Erythrose 4-phosphate + D-Fructose 6-phosphate => Sedoheptulose 7-phosphate + D-Glyceraldehyde 3-phosphate. Sedoheptulose 7-phosphate + D-Glyceraldehyde 3-phosphate <=> D-Erythrose 4-phosphate + D-Fructose 6-phosphate (R08575, EC 2.2.1.2). Catalysed by transaldolase: FRZ61_03640, tal (FRZ61_46950).
10) From the product of step 8: Sedoheptulose 1,7-bisphosphate => Sedoheptulose 7-phosphate. Sedoheptulose 1,7-bisphosphate + H2O <=> Sedoheptulose 7-phosphate + Orthophosphate (R01845, EC 3.1.3.11, 3.1.3.37). Catalysed by fructose-1,6-bisphosphatase II / sedoheptulose-1,7-bisphosphatase: gplX.
11) Sedoheptulose 7-phosphate + D-Glyceraldehyde 3-phosphate <=> D-Ribose 5-phosphate + D-Xylulose 5-phosphate (R01641, EC 2.2.1.1). Catalysed by transketolase: FRZ61_03750, FRZ61_03760, FRZ61_39510.
12) D-Ribose 5-phosphate <=> D-Ribulose 5-phosphate (R01056, EC 5.3.1.6). Catalysed by ribose 5-phosphate isomerase B: FRZ61_26540.
13) From the product of step 11: D-Xylulose 5-phosphate => D-Ribulose 5-phosphate. D-Ribulose 5-phosphate <=> D-Xylulose 5-phosphate (R01529, EC 5.1.3.1). Catalysed by ribulose-phosphate 3-epimerase: FRZ61_51510.
14) D-Ribulose 5-phosphate => D-Ribulose 1,5-bisphosphate. Reaction R01523. No gene is listed for this step.

[Modules complete in this genome]
  CAM (Crassulacean acid metabolism), dark (M00168)
  CAM (Crassulacean acid metabolism), light (M00169)
